Organism: Glossina austeni. Proteins placed by automatic annotation (unreviewed entries).

Member: sulfate adenylyltransferase (EC 2.7.7.4). Genes: GAUT012101 (A0A1A9UQG6)
  sulfate + ATP + H(+) = adenosine 5'-phosphosulfate + diphosphate [RHEA:18133]

Pathway: sulfate assimilation (sulfur metabolism) in Glossina austeni.
